A KEGG organism pathway
Organism: Bacillus caldolyticus (Prokaryotes > Bacteria > Bacilli > Geobacillus)
Projected from a reference pathway through KEGG orthologs, so not all of it need apply to this organism.

## Reaction sequence 1 (genes listed for only part of it)
Step 1: GTP => Formamidopyrimidine nucleoside triphosphate. GTP + H2O <=> Formamidopyrimidine nucleoside triphosphate (R00428, EC 3.5.4.16). Catalysed by GTP cyclohydrolase IA: folE (CWI35_17350).
Step 2: Formamidopyrimidine nucleoside triphosphate => 2,5-Diaminopyrimidine nucleoside triphosphate. Formamidopyrimidine nucleoside triphosphate + H2O <=> 2,5-Diaminopyrimidine nucleoside triphosphate + Formate (R05046, EC 3.5.4.16). Catalysed by GTP cyclohydrolase IA: folE.
Step 3: 2,5-Diaminopyrimidine nucleoside triphosphate <=> 2,5-Diamino-6-(5'-triphosphoryl-3',4'-trihydroxy-2'-oxopentyl)-amino-4-oxopyrimidine (R05048, EC 3.5.4.16). Catalysed by GTP cyclohydrolase IA: folE.
Step 4: 2,5-Diamino-6-(5'-triphosphoryl-3',4'-trihydroxy-2'-oxopentyl)-amino-4-oxopyrimidine => 7,8-Dihydroneopterin 3'-triphosphate. 7,8-Dihydroneopterin 3'-triphosphate + H2O <=> 2,5-Diamino-6-(5'-triphosphoryl-3',4'-trihydroxy-2'-oxopentyl)-amino-4-oxopyrimidine (R04639, EC 3.5.4.16). Catalysed by GTP cyclohydrolase IA: folE.
Step 5: 7,8-Dihydroneopterin 3'-triphosphate => Dihydroneopterin phosphate. Reaction R04638. No gene is listed for this step.
Step 6: Dihydroneopterin phosphate => 7,8-Dihydroneopterin. Reaction R04621. No gene is listed for this step.
  Alternative to steps 5-6: 7,8-Dihydroneopterin 3'-triphosphate => 7,8-Dihydroneopterin. 7,8-Dihydroneopterin 3'-triphosphate + 3 H2O <=> 7,8-Dihydroneopterin + 3 Orthophosphate (R04620, EC 3.1.3.1). Catalysed by alkaline phosphatase: CWI35_14720.
Step 7: 7,8-Dihydroneopterin => 6-(Hydroxymethyl)-7,8-dihydropterin. 7,8-Dihydroneopterin <=> Glycolaldehyde + 6-(Hydroxymethyl)-7,8-dihydropterin (R03504, EC 4.1.2.25). Catalysed by 7,8-dihydroneopterin aldolase/epimerase/oxygenase: folB (CWI35_10120).
Step 8: 6-(Hydroxymethyl)-7,8-dihydropterin => 6-Hydroxymethyl-7,8-dihydropterin diphosphate. ATP + 6-(Hydroxymethyl)-7,8-dihydropterin <=> AMP + 6-Hydroxymethyl-7,8-dihydropterin diphosphate (R03503, EC 2.7.6.3). Catalysed by 2-amino-4-hydroxy-6-hydroxymethyldihydropteridine diphosphokinase: folK (CWI35_10115).
Step 9: From the product of step 7: 6-(Hydroxymethyl)-7,8-dihydropterin => Dihydropteroate. 6-(Hydroxymethyl)-7,8-dihydropterin + 4-Aminobenzoate <=> Dihydropteroate + H2O (R03066, EC 2.5.1.15). Catalysed by dihydropteroate synthase: folP (CWI35_10125).
Step 10: From the product of step 8: 6-Hydroxymethyl-7,8-dihydropterin diphosphate => Dihydropteroate. 6-Hydroxymethyl-7,8-dihydropterin diphosphate + 4-Aminobenzoate <=> Diphosphate + Dihydropteroate (R03067, EC 2.5.1.15). Catalysed by dihydropteroate synthase: folP.
Step 11: Dihydropteroate => Dihydrofolate. ATP + Dihydropteroate + L-Glutamate <=> ADP + Orthophosphate + Dihydrofolate (R02237, EC 6.3.2.12, 6.3.2.17). Catalysed by dihydrofolate synthase / folylpolyglutamate synthase: CWI35_15060.
Step 12: Dihydrofolate <=> Tetrahydrofolate. Tetrahydrofolate + NAD+ <=> Dihydrofolate + NADH + H+ (R00936, EC 1.5.1.3). Catalysed by dihydrofolate reductase: CWI35_01310. Alternatively: Tetrahydrofolate + NADP+ <=> Dihydrofolate + NADPH + H+ (R00939, EC 1.5.1.3). Catalysed by dihydrofolate reductase: CWI35_01310.

## Reaction sequence 2
Step 1: GTP => Formamidopyrimidine nucleoside triphosphate. Reaction R00428 (folE), as in step 1 of reaction sequence 1.
Step 2: Formamidopyrimidine nucleoside triphosphate => 2,5-Diaminopyrimidine nucleoside triphosphate. Reaction R05046 (folE), as in step 2 of reaction sequence 1.
Step 3: 2,5-Diaminopyrimidine nucleoside triphosphate => 2,5-Diamino-6-(5'-triphosphoryl-3',4'-trihydroxy-2'-oxopentyl)-amino-4-oxopyrimidine. Reaction R05048 (folE), as in step 3 of reaction sequence 1.
Step 4: 2,5-Diamino-6-(5'-triphosphoryl-3',4'-trihydroxy-2'-oxopentyl)-amino-4-oxopyrimidine => 7,8-Dihydroneopterin 3'-triphosphate. Reaction R04639 (folE), as in step 4 of reaction sequence 1.
Step 5: 7,8-Dihydroneopterin 3'-triphosphate => 6-Carboxy-5,6,7,8-tetrahydropterin. 7,8-Dihydroneopterin 3'-triphosphate + H2O <=> 6-Carboxy-5,6,7,8-tetrahydropterin + Acetaldehyde + Triphosphate (R09959, EC 4.1.2.50). Catalysed by 6-pyruvoyltetrahydropterin/6-carboxytetrahydropterin synthase: CWI35_02825, queD (CWI35_05220).
Step 6: 6-Carboxy-5,6,7,8-tetrahydropterin => 7-Carboxy-7-carbaguanine. 6-Carboxy-5,6,7,8-tetrahydropterin <=> 7-Carboxy-7-carbaguanine + Ammonia (R10002, EC 4.3.99.3). Catalysed by 7-carboxy-7-deazaguanine synthase: queE (CWI35_05215).
Step 7: 7-Carboxy-7-carbaguanine => 7-Cyano-7-carbaguanine. 2 ATP + Ammonia + 7-Carboxy-7-carbaguanine <=> 2 AMP + 2 Diphosphate + 7-Cyano-7-carbaguanine (R09978, EC 6.3.4.20). Catalysed by 7-cyano-7-deazaguanine synthase: queC (CWI35_05225).
Step 8: 7-Cyano-7-carbaguanine => 7-Aminomethyl-7-carbaguanine. 7-Aminomethyl-7-carbaguanine + 2 NADP+ <=> 7-Cyano-7-carbaguanine + 2 NADPH + 2 H+ (R07605, EC 1.7.1.13). Catalysed by 7-cyano-7-deazaguanine reductase: CWI35_05210.

## Reaction sequence 3
Step 1: GTP => (8S)-3',8-Cyclo-7,8-dihydroguanosine 5'-triphosphate. GTP + S-Adenosyl-L-methionine + Reduced acceptor <=> (8S)-3',8-Cyclo-7,8-dihydroguanosine 5'-triphosphate + 5'-Deoxyadenosine + L-Methionine + Acceptor (R09394, EC 4.1.99.22). Catalysed by GTP 3',8-cyclase: moaA (CWI35_06295).
Step 2: (8S)-3',8-Cyclo-7,8-dihydroguanosine 5'-triphosphate => Precursor Z. (8S)-3',8-Cyclo-7,8-dihydroguanosine 5'-triphosphate + H2O <=> Precursor Z + Diphosphate (R11372, EC 4.6.1.17). Catalysed by cyclic pyranopterin monophosphate synthase: moaC (CWI35_09070).
Step 3: Precursor Z => Molybdopterin. Precursor Z + 2 Thiocarboxy-[sulfur-carrier protein] <=> Molybdopterin + 2 Sulfur-carrier protein (R09395, EC 2.8.1.12). Catalysed by molybdopterin synthase catalytic subunit: CWI35_06270.
Step 4: Molybdopterin => Adenylated molybdopterin. ATP + Molybdopterin <=> Diphosphate + Adenylated molybdopterin (R09726, EC 2.7.7.75). Catalysed by molybdopterin adenylyltransferase: CWI35_14405.
Step 5: Adenylated molybdopterin => Molybdoenzyme molybdenum cofactor. Adenylated molybdopterin + Molybdate <=> Molybdoenzyme molybdenum cofactor + AMP + H2O (R09735, EC 2.10.1.1). Catalysed by molybdopterin molybdotransferase: CWI35_06280.

## Further reactions
  GTP => 2,5-Diamino-6-(5-phospho-D-ribosylamino)pyrimidin-4(3H)-one. GTP + 4 H2O <=> Formate + 2,5-Diamino-6-(5-phospho-D-ribosylamino)pyrimidin-4(3H)-one + 2 Orthophosphate (R00425, EC 3.5.4.25). Catalysed by 3,4-dihydroxy 2-butanone 4-phosphate synthase / GTP cyclohydrolase II: CWI35_16945.
  7,8-Dihydroneopterin 3'-triphosphate => 6-Pyruvoyltetrahydropterin. 7,8-Dihydroneopterin 3'-triphosphate <=> 6-Pyruvoyltetrahydropterin + Triphosphate (R04286, EC 4.2.3.12). Catalysed by 6-pyruvoyltetrahydropterin/6-carboxytetrahydropterin synthase: CWI35_02825, queD.
  7,8-Dihydroneopterin => 7,8-Dihydroxanthopterin. 7,8-Dihydroneopterin + Oxygen <=> 7,8-Dihydroxanthopterin + Formate + Glycolaldehyde (R11037, EC 1.13.11.81). Catalysed by 7,8-dihydroneopterin aldolase/epimerase/oxygenase: folB.
  7,8-Dihydroneopterin <=> 7,8-Dihydromonapterin (R11073, EC 5.1.99.8). Catalysed by 7,8-dihydroneopterin aldolase/epimerase/oxygenase: folB.
  Dihydrofolate <=> Folate. Dihydrofolate + NAD+ <=> Folate + NADH + H+ (R02235, EC 1.5.1.3). Catalysed by dihydrofolate reductase: CWI35_01310.
  Folate => Tetrahydrofolate. Tetrahydrofolate + 2 NAD+ <=> Folate + 2 NADH + 2 H+ (R00937, EC 1.5.1.3). Catalysed by dihydrofolate reductase: CWI35_01310.
  Tetrahydrofolate <=> THF-L-glutamate. ATP + Tetrahydrofolate + L-Glutamate <=> ADP + Orthophosphate + THF-L-glutamate (R00942, EC 6.3.2.17). Catalysed by dihydrofolate synthase / folylpolyglutamate synthase: CWI35_15060.
  Folate => Tetrahydrofolate. Tetrahydrofolate + 2 NADP+ <=> Folate + 2 NADPH + 2 H+ (R00940, EC 1.5.1.3). Catalysed by dihydrofolate reductase: CWI35_01310.
  Dihydrofolate <=> Folate. Dihydrofolate + NADP+ <=> Folate + NADPH + H+ (R02236, EC 1.5.1.3). Catalysed by dihydrofolate reductase: CWI35_01310.
  4a-Hydroxytetrahydrobiopterin => Dihydrobiopterin. 4a-Hydroxytetrahydrobiopterin <=> Dihydrobiopterin + H2O (R04734, EC 4.2.1.96). Catalysed by 4a-hydroxytetrahydrobiopterin dehydratase: CWI35_00480.
  7,8-Dihydrobiopterin => Tetrahydrobiopterin. Tetrahydrobiopterin + NADP+ <=> 7,8-Dihydrobiopterin + NADPH + H+ (R11765, EC 1.5.1.3). Catalysed by dihydrofolate reductase: CWI35_01310.
  Molybdoenzyme molybdenum cofactor => Guanylyl molybdenum cofactor. Molybdoenzyme molybdenum cofactor + GTP <=> Guanylyl molybdenum cofactor + Diphosphate (R11581, EC 2.7.7.77). Catalysed by molybdenum cofactor guanylyltransferase: CWI35_06355.
  Molybdoenzyme molybdenum cofactor => Cytidylyl molybdenum cofactor. Molybdoenzyme molybdenum cofactor + CTP <=> Cytidylyl molybdenum cofactor + Diphosphate (R11582, EC 2.7.7.76). Catalysed by molybdenum cofactor cytidylyltransferase: pucB (CWI35_08200).
  4-Amino-4-deoxychorismate => 4-Aminobenzoate. 4-Amino-4-deoxychorismate <=> 4-Aminobenzoate + Pyruvate (R05553, EC 4.1.3.38). Catalysed by 4-amino-4-deoxychorismate lyase: CWI35_10130.
  Chorismate => 4-Amino-4-deoxychorismate. Chorismate + 2 L-Glutamine + H2O <=> 4-Amino-4-deoxychorismate + 2 L-Glutamate + Ammonia (R12939, EC 2.6.1.123). Catalysed by 4-amino-4-deoxychorismate synthase (2-amino-4-deoxychorismate-forming) component II: CWI35_10135; 4-amino-4-deoxychorismate synthase (2-amino-4-deoxychorismate-forming) component I: pabB (CWI35_10140).
  THF-polyglutamate <=> THF-polyglutamate. ATP + THF-polyglutamate(n) + L-Glutamate <=> ADP + Orthophosphate + THF-polyglutamate(n+1) (R04241, EC 6.3.2.17). Catalysed by dihydrofolate synthase / folylpolyglutamate synthase: CWI35_15060.

The pathway described above: Folate biosynthesis - Bacillus caldolyticus
KEGG pathway bcal00790
Class: Metabolism > Metabolism of cofactors and vitamins

## Modules complete in this genome
  Tetrahydrofolate biosynthesis, GTP => THF (M00126)
  Molybdenum cofactor biosynthesis, GTP => molybdenum cofactor (M00880)
  PreQ1 biosynthesis, GTP => 7-Aminomethyl-7-deazaguanine (M00988)
